16bestgem Fucus serratus MALE: L-asparagine degradation III (mammalian)
Organism: Fucus serratus
3 reactions and 17 genes.

reaction | equation | compartment | EC | gene rule | PMID
N4-(beta-N-Acetyl-D-glucosaminyl)-L-asparagine amidohydrolase | N4-(β-N-acetyl-D-glucosaminyl)-L-asparagine + H2O → H+ + N-acetyl-β-glucosaminylamine + L-aspartate | cytosol | - | (F_serratus_M_contig927_20653_1) or (F_serratus_M_contig1393_2839_1) | -
L-Aspartate:2-oxoglutarate aminotransferase | L-aspartate + 2-oxoglutarate ⇌ oxaloacetate + L-glutamate | cytosol | - | (F_serratus_M_contig1123_1133_1) or (F_serratus_M_contig4415_13463_1 and F_serratus_M_contig1051_544_1 and F_serratus_M_contig4415_13462_1 and F_serratus_M_contig4415_13464_1) or (F_serratus_M_contig198_5806_1) or (F_serratus_M_contig30_9735_1 and F_serratus_M_contig1063_632_1) or (F_serratus_M_contig1063_632_1) or (F_serratus_M_contig30_9736_1 and F_serratus_M_contig30_9737_1 and F_serratus_M_contig30_9733_1 and F_serratus_M_contig30_9734_1) or (F_serratus_M_contig1286_2109_1) | -
L-Asparagine amidohydrolase | L-asparagine + H2O → L-aspartate + ammonium | cytosol | - | (F_serratus_M_contig904_20462_1) or (F_serratus_M_contig927_20653_1) or (F_serratus_M_contig514_15078_1) | -